# Pp3c19_15700 targets

Organism: Physcomitrella patens
Source: PlantRegMap
Method: promoter scan with the factor's binding motif, no further support

Genes with the motif in their promoter (315):
Pp3c1_34240, Pp3c9_7130, Pp3c24_2840, Pp3c2_33920, Pp3c15_20210, Pp3c22_4050, Pp3c25_1010, Pp3c7_1280, Pp3c11_16270, Pp3c27_3670, Pp3c22_3200, Pp3c27_2480, Pp3c22_20520, Pp3c25_4390, Pp3c15_13980, Pp3c4_18954, Pp3c16_2424, Pp3c3_15669, Pp3c15_15129, Pp3c14_25780, Pp3c17_4560, Pp3c17_3060, Pp3c17_19840, Pp3c14_5940, Pp3c20_10830,
Pp3c4_3670, Pp3c13_3090, Pp3c10_19460, Pp3c19_860, Pp3c14_11941, Pp3c20_9970, Pp3c9_21030, Pp3c27_4210, Pp3c6_6380, Pp3c27_600, Pp3c16_2850, Pp3c7_27130, Pp3c24_9670, Pp3c11_16960, Pp3c15_24070, Pp3c8_16620, Pp3c7_23380, Pp3c15_20410, Pp3c21_21410, Pp3c1_23130, Pp3c11_6360, Pp3c3_16150, Pp3c6_1960, Pp3c11_15600, Pp3c3_8490,
Pp3c23_5960, Pp3c21_20060, Pp3c22_4780, Pp3c9_11670, Pp3c5_3040, Pp3c2_26260, Pp3c8_1460, Pp3c2_17770, Pp3c1_30990, Pp3c2_930, Pp3c15_18331, Pp3c14_12620, Pp3c15_21160, Pp3c5_8630, Pp3c21_10970, Pp3s32_290, Pp3c25_11460, Pp3c13_16610, Pp3c11_3010, Pp3c25_11530, Pp3c4_17130, Pp3c9_24180, Pp3c6_11510, Pp3c3_2370, Pp3c22_12650,
Pp3c1_35940, Pp3c21_9620, Pp3c9_50, Pp3c25_990, Pp3c3_1700, Pp3c9_25590, Pp3c8_15200, Pp3c20_3350, Pp3c2_370, Pp3c3_31480, Pp3c22_11700, Pp3s476_12, Pp3c5_889, Pp3c22_3080, Pp3c24_13730, Pp3c10_2950, Pp3c17_14820, Pp3c9_8210, Pp3c1_12340, Pp3c12_3771, Pp3c21_19440, Pp3c6_20320, Pp3c26_5740, Pp3c21_4860, Pp3c7_13070,
Pp3c5_710, Pp3c16_2210, Pp3c21_5280, Pp3c14_22460, Pp3c16_10240, Pp3c26_310, Pp3c9_9380, Pp3c15_21450, Pp3c22_1330, Pp3c16_18994, Pp3c5_28420, Pp3c13_4340, Pp3c5_7948, Pp3c11_3030, Pp3c7_9360, Pp3c14_16883, Pp3c20_13520, Pp3s32_670, Pp3c5_15750, Pp3c15_10660, Pp3c16_18930, Pp3c15_2730, Pp3c16_11330, Pp3c17_8990, Pp3c22_12670,
Pp3c20_22310, Pp3c9_2830, Pp3c1_3150, Pp3c16_12680, Pp3c20_9341, Pp3c20_4065, Pp3c10_17870, Pp3c3_35240, Pp3c8_4130, Pp3c24_80, Pp3c1_10715, Pp3c1_8069, Pp3c27_4090, Pp3c24_11800, Pp3c16_6240, Pp3c22_8320, Pp3c1_4370, Pp3c17_12580, Pp3c1_21300, Pp3c3_30480, Pp3c3_15310, Pp3c2_260, Pp3c3_20310, Pp3c15_21790, Pp3c8_2350,
Pp3c1_19200, Pp3c7_7820, Pp3c15_60, Pp3c4_3570, Pp3c16_17550, Pp3c17_19150, Pp3c19_4670, Pp3c3_30660, Pp3c16_1720, Pp3c9_20170, Pp3c12_19450, Pp3c4_14390, Pp3c5_1720, Pp3c15_7730, Pp3c12_9640, Pp3c7_8670, Pp3c9_20050, Pp3c1_33410, Pp3c7_13580, Pp3c13_13290, Pp3c20_17070, Pp3c2_26360, Pp3c16_16480, Pp3c1_19270, Pp3c10_1290,
Pp3c16_7620, Pp3c5_11780, Pp3c14_1310, Pp3c8_18230, Pp3c3_510, Pp3c2_24761, Pp3c24_16569, Pp3c11_11630, Pp3c4_6340, Pp3c8_17510, Pp3c5_14730, Pp3c5_11690, Pp3c13_4880, Pp3c1_25430, Pp3c7_15720, Pp3c21_20070, Pp3c14_5240, Pp3c7_9790, Pp3c12_14920, Pp3c3_11110, Pp3c3_23160, Pp3c1_28220, Pp3c24_4280, Pp3c16_6427, Pp3c2_13600,
Pp3c4_20170, Pp3c3_17170, Pp3c11_11200, Pp3s30_250, Pp3c10_5190, Pp3c5_22280, Pp3s42_210, Pp3c22_2860, Pp3c12_8780, Pp3s70_170, Pp3c18_18020, Pp3c3_19891, Pp3c12_16590, Pp3c7_13750, Pp3c20_10970, Pp3c4_8950, Pp3c4_27370, Pp3c2_18570, Pp3c2_360, Pp3c4_11180, Pp3c3_26340, Pp3c1_30150, Pp3c24_13230, Pp3c10_13820, Pp3s32_210,
Pp3c7_3450, Pp3c2_26690, Pp3c21_440, Pp3c6_11470, Pp3c2_20500, Pp3c12_5370, Pp3s169_50, Pp3c4_10940, Pp3c23_19350, Pp3s30_710, Pp3c16_3830, Pp3c5_8390, Pp3c20_18690, Pp3s34_190, Pp3c5_720, Pp3c8_16760, Pp3c11_11710, Pp3c15_7590, Pp3c1_24660, Pp3s46_190, Pp3c12_12810, Pp3c9_610, Pp3c17_19860, Pp3s34_200, Pp3c10_13383,
Pp3c23_8330, Pp3c15_25040, Pp3s96_40, Pp3c21_15330, Pp3c11_2530, Pp3c25_10272, Pp3c15_13990, Pp3c17_3055, Pp3c18_12290, Pp3c18_13870, Pp3c1_13020, Pp3c12_3550, Pp3c11_22260, Pp3s32_80, Pp3c10_6930, Pp3c23_4180, Pp3c6_3550, Pp3c11_18160, Pp3c12_18370, Pp3s42_40, Pp3c5_11640, Pp3c4_3621, Pp3c22_12580, Pp3c15_5820, Pp3c26_12620,
Pp3c25_5430, Pp3c21_19970, Pp3c7_3360, Pp3c3_25940, Pp3c4_14442, Pp3s32_230, Pp3c2_18560, Pp3c25_160, Pp3c11_15630, Pp3c13_1530, Pp3c17_5900, Pp3c19_9160, Pp3c14_12301, Pp3c5_6300, Pp3c16_7800, Pp3c3_25360, Pp3c1_3160, Pp3c17_7100, Pp3c4_29040, Pp3c16_15750, Pp3c27_1700, Pp3c21_17580, Pp3c2_22190, Pp3s46_200, Pp3c18_20070,
Pp3c23_5660, Pp3c21_7310, Pp3c3_610, Pp3c5_22740, Pp3c12_5420, Pp3c8_2410, Pp3c4_880, Pp3c12_1570, Pp3c10_7210, Pp3c14_11190, Pp3c12_25550, Pp3c7_2100, Pp3c4_2263, Pp3c2_940, Pp3c20_15080
